# Coenzyme metabolism > chlorophyll metabolism > chlorophyll catabolism > PAO-phyllobilin pathway > magnesium dechelatase (SGR)

Organism: Lonicera japonica
Source: MapMan bin assignment (PLAZA 5.0)

Genes assigned to this bin (3):
- Lj2A202G52
- Lj4A686T50
- Lj8C243G1

Identifier: 7.13.2.5.1
Parent bin: Coenzyme metabolism > chlorophyll metabolism > chlorophyll catabolism > PAO-phyllobilin pathway
